Pathway: Pentose phosphate pathway - Ferriphaselus amnicola
KEGG pathway fam00030
Organism: Ferriphaselus amnicola (Prokaryotes > Bacteria > Betaproteobacteria > Ferriphaselus)
Projected from a reference pathway through KEGG orthologs, so not all of it need apply to this organism.
Class: Metabolism > Carbohydrate metabolism

The pentose phosphate pathway is a process of glucose turnover that produces NADPH as reducing equivalents and pentoses as essential parts of nucleotides. There are two different phases in the pathway. One is irreversible oxidative phase in which glucose-6P is converted to ribulose-5P by oxidative decarboxylation, and NADPH is generated. The other is reversible non-oxidative phase in which phosphorylated sugars are interconverted to generate xylulose-5P, ribulose-5P, and ribose-5P. Phosphoribosyl pyrophosphate (PRPP) formed from ribose-5P is an activated compound used in the biosynthesis of histidine and purine/pyrimidine nucleotides. This pathway map also shows the Entner-Doudoroff pathway where 6-P-gluconate is dehydrated and then cleaved into pyruvate and glyceraldehyde-3P.

[Pentose phosphate pathway (Pentose phosphate cycle) (module M00004, complete in this genome)]
(1) beta-D-Glucose 6-phosphate => D-Glucono-1,5-lactone 6-phosphate. beta-D-Glucose 6-phosphate + NADP+ <=> D-Glucono-1,5-lactone 6-phosphate + NADPH + H+ (R02736, EC 1.1.1.363, 1.1.1.49). Catalysed by glucose-6-phosphate 1-dehydrogenase: OYT1_ch2405. Alternatively: beta-D-Glucose 6-phosphate + NAD+ <=> D-Glucono-1,5-lactone 6-phosphate + NADH + H+ (R10907, EC 1.1.1.363). Catalysed by glucose-6-phosphate 1-dehydrogenase: OYT1_ch2405.
(2) D-Glucono-1,5-lactone 6-phosphate => 6-Phospho-D-gluconate. D-Glucono-1,5-lactone 6-phosphate + H2O <=> 6-Phospho-D-gluconate (R02035, EC 3.1.1.31). Catalysed by 6-phosphogluconolactonase: OYT1_ch2403.
(3) 6-Phospho-D-gluconate => D-Ribulose 5-phosphate. 6-Phospho-D-gluconate + NADP+ <=> D-Ribulose 5-phosphate + CO2 + NADPH + H+ (R01528, EC 1.1.1.44). Catalysed by 6-phosphogluconate dehydrogenase: OYT1_ch0542, OYT1_ch2404. Alternatively: 6-Phospho-D-gluconate + NAD+ <=> D-Ribulose 5-phosphate + CO2 + NADH + H+ (R10221, EC 1.1.1.343). Catalysed by 6-phosphogluconate dehydrogenase: OYT1_ch0542, OYT1_ch2404.
(4) D-Ribulose 5-phosphate <=> D-Xylulose 5-phosphate (R01529, EC 5.1.3.1). Catalysed by ribulose-phosphate 3-epimerase: OYT1_ch2413.
(5) From the product of step 3: D-Ribulose 5-phosphate <=> D-Ribose 5-phosphate. D-Ribose 5-phosphate <=> D-Ribulose 5-phosphate (R01056, EC 5.3.1.6). Catalysed by ribose 5-phosphate isomerase A: OYT1_ch2511.
(6) D-Ribose 5-phosphate + D-Xylulose 5-phosphate <=> Sedoheptulose 7-phosphate + D-Glyceraldehyde 3-phosphate. Sedoheptulose 7-phosphate + D-Glyceraldehyde 3-phosphate <=> D-Ribose 5-phosphate + D-Xylulose 5-phosphate (R01641, EC 2.2.1.1). Catalysed by transketolase: OYT1_ch2609.
(7) Sedoheptulose 7-phosphate + D-Glyceraldehyde 3-phosphate <=> D-Erythrose 4-phosphate + D-Fructose 6-phosphate (R08575, EC 2.2.1.2). Catalysed by transaldolase: OYT1_ch2407.
(8) D-Erythrose 4-phosphate + D-Xylulose 5-phosphate <=> D-Fructose 6-phosphate + D-Glyceraldehyde 3-phosphate. D-Fructose 6-phosphate + D-Glyceraldehyde 3-phosphate <=> D-Erythrose 4-phosphate + D-Xylulose 5-phosphate (R01067, EC 2.2.1.1). Catalysed by transketolase: OYT1_ch2609.
(9) D-Fructose 6-phosphate <=> alpha-D-Glucose 6-phosphate. alpha-D-Glucose 6-phosphate <=> D-Fructose 6-phosphate (R13199, EC 5.3.1.9). Catalysed by glucose-6-phosphate isomerase: OYT1_ch2050.
(10) alpha-D-Glucose 6-phosphate <=> beta-D-Glucose 6-phosphate (R02739, EC 5.3.1.9). Catalysed by glucose-6-phosphate isomerase: OYT1_ch2050.

[Further reactions]
D-Fructose 1,6-bisphosphate <=> D-Glyceraldehyde 3-phosphate. D-Fructose 1,6-bisphosphate <=> Glycerone phosphate + D-Glyceraldehyde 3-phosphate (R01068, EC 4.1.2.13). Catalysed by fructose-bisphosphate aldolase, class II: OYT1_ch2613.
D-Ribose 5-phosphate <=> 5-Phospho-alpha-D-ribose 1-diphosphate. ATP + D-Ribose 5-phosphate <=> AMP + 5-Phospho-alpha-D-ribose 1-diphosphate (R01049, EC 2.7.6.1). Catalysed by ribose-phosphate pyrophosphokinase: OYT1_ch1031.
D-Xylulose 5-phosphate => D-Glyceraldehyde 3-phosphate. D-Xylulose 5-phosphate + Orthophosphate <=> Acetyl phosphate + D-Glyceraldehyde 3-phosphate + H2O (R01621, EC 4.1.2.9). Catalysed by xylulose-5-phosphate/fructose-6-phosphate phosphoketolase: OYT1_ch2045.
D-Fructose 1,6-bisphosphate => D-Fructose 6-phosphate. D-Fructose 1,6-bisphosphate + H2O <=> D-Fructose 6-phosphate + Orthophosphate (R00762, EC 3.1.3.11). Catalysed by fructose-1,6-bisphosphatase I: OYT1_ch0050.
alpha-D-Glucose 6-phosphate <=> beta-D-Fructose 6-phosphate (R02740, EC 5.3.1.9). Catalysed by glucose-6-phosphate isomerase: OYT1_ch2050.
alpha-D-Ribose 1-phosphate <=> D-Ribose 5-phosphate (R01057, EC 5.4.2.2). Catalysed by phosphoglucomutase: OYT1_ch1080; phosphomannomutase / phosphoglucomutase: OYT1_ch1530.

[Compounds on the reference map, across all species]
Pyruvate; D-Glucose; D-Fructose 6-phosphate; D-Ribose 5-phosphate; D-Glyceraldehyde 3-phosphate; 5-Phospho-alpha-D-ribose 1-diphosphate; D-Ribose; 3-Phospho-D-glycerate; D-Glucono-1,5-lactone; D-Ribulose 5-phosphate; 2-Dehydro-3-deoxy-D-gluconate; beta-D-Glucose; D-Xylulose 5-phosphate; D-Gluconic acid; D-Glycerate; D-Erythrose 4-phosphate; 6-Phospho-D-gluconate; D-Fructose 1,6-bisphosphate; D-Glyceraldehyde; alpha-D-Ribose 1-phosphate; 2-Phospho-D-glycerate; alpha-D-Glucose 6-phosphate; 2-Deoxy-D-ribose 1-phosphate; 2-Deoxy-D-ribose 5-phosphate; D-Ribose 1,5-bisphosphate; beta-D-Glucose 6-phosphate; D-Ribulose 1,5-bisphosphate; 6-Phospho-2-dehydro-D-gluconate; D-Glucono-1,5-lactone 6-phosphate; Deoxyribose; Sedoheptulose; 2-Amino-2-deoxy-D-gluconate; 2-Dehydro-3-deoxy-6-phospho-D-gluconate; Sedoheptulose 7-phosphate; D-arabino-Hex-3-ulose 6-phosphate; 2-Keto-D-gluconic acid; D-Glucosaminate-6-phosphate

[Modules complete in this genome]
Pentose phosphate pathway (Pentose phosphate cycle) (M00004)
PRPP biosynthesis, ribose-5P => PRPP (M00005)
Pentose phosphate pathway, oxidative phase, glucose-6P => ribulose-5P (M00006)
Pentose phosphate pathway, non-oxidative phase, fructose-6P => ribose-5P (M00007)

[Related pathways]
Glycolysis / Gluconeogenesis; Pentose and glucuronate interconversions; Galactose metabolism; Purine metabolism; Pyrimidine metabolism; Histidine metabolism; Glyoxylate and dicarboxylate metabolism; Vitamin B6 metabolism
